EMBL GEMs Peptoanaerobacter stomatis CM2: Reactions with no subsystem
Organism: Peptoanaerobacter stomatis CM2
15 reactions and 12 genes.

- NADP+ + Butanol => Butanal + H+ + NADPH in the cytosol. Alcohol dehydrogenase (butanol) NADP depnedent (EC 1.1.1, 1.1.1.-, 1.1.1.1), encoded by WP_009526786.1 or WP_009527437.1.
- L-Cysteine + H+ + NADPH => L-Alanine + Hydrogen sulfide + NADP+ in the cytosol. Cysteine lyase (nadph), encoded by WP_009527485.1.
- 0.000215957 10-Formyltetrahydrofolate + 0.497466 L-Alanine + 0.000215957 S-Adenosyl-L-methionine + 0.286451 L-Arginine + 0.233442 L-Asparagine + 0.233442 L-Aspartate + 52.4155 ATP + 0.00504062 Calcium + 0.00504062 Chloride + 0.000557809 CoA + 9.68419e-05 Co2+ + 0.129292 CTP + 0.000686609 Cu2+ + 0.0886878 L-Cysteine + 0.0253397 DATP + 0.0261638 DCTP + 0.0261638 DGTP + 0.0253397 DTTP + 0.000215957 FAD + 0.00650293 Fe2+ + 0.00756142 Fe3+ + 0.254849 L-Glutamine + 0.254849 L-Glutamate + 0.59329 Glycine + 0.208303 GTP + 47.0666 H2O + 0.0917461 L-Histidine + 0.281354 L-Isoleucine + 0.189029 Potassium + 0.436303 L-Leucine + 0.332324 L-Lysine + 0.148832 L-Methionine + 0.00840103 Magnesium + 0.000215957 5,10-Methylenetetrahydrofolate + 0.000669178 Mn2+ + 9.68419e-05 Menaquinol 8 + 0.00177318 NAD+ + 0.000432883 NADP+ + 0.179414 L-Phenylalanine + 0.214074 L-Proline + 0.000215957 Pyridoxal 5'-phosphate + 0.000215957 Riboflavin + 0.208977 L-Serine + 0.004201 Sulfate + 0.000215957 5,6,7,8-Tetrahydrofolate + 0.000215957 Thiamine diphosphate + 0.245675 L-Threonine + 0.0550478 L-Tryptophan + 0.133541 L-Tyrosine + 0.0968419 Undecaprenyl-diphospho-N-acetylmuramoyl-(N-acetylglucosamine)-L-ala-D-glu-meso-2,6-diaminopimeloyl-D-ala-D-ala + 0.139553 UTP + 0.409798 L-Valine + 0.000330231 Zinc => 52.2462 ADP + 52.2462 H+ + 52.242 Phosphate + 0.749462 Diphosphate in the cytosol. Biomass reaction, no gene assigned.
- (S)-3-Hydroxydodecanoyl-CoA <=> H2O + Trans Dodec 2 enoyl CoA in the cytosol. 3 hydroxyacyl CoA dehydratase  3 hydroxydodecanoyl CoA, encoded by WP_009527108.1.
- Glutaredoxin (oxidized) + 2 Reduced glutathione => Glutaredoxin (reduced) + Oxidized glutathione in the cytosol. Glutaredoxin reductase (EC 1.8.4.2), encoded by WP_009525782.1.
- 5-Formamido-1-(5-phospho-D-ribosyl)imidazole-4-carboxamide => H2O + IMP in the cytosol. IMP cyclohydrolase (EC 3.5.4.10), encoded by WP_009526499.1.
- (S)-2-Acetolactate + H+ + NADPH => (R)-2,3-Dihydroxy-3-methylbutanoate + NADP+ in the cytosol. Acetohydroxy acid isomeroreductase (EC 1.1.1.86), encoded by WP_009526569.1.
- 3-Phospho-D-glyceroyl phosphate + ADP <=> 3-Phospho-D-glycerate + ATP in the cytosol. Phosphoglycerate kinase, encoded by WP_009526839.1.
- L-Glutamate + N-Succinyl-2-L-amino-6-oxoheptanedioate => 2-Oxoglutarate + N-Succinyl-LL-2,6-diaminoheptanedioate in the cytosol. Succinyldiaminopimelate transaminase (EC 2.6.1.17), no gene assigned.
- 2 S-Adenosyl-L-methionine + Coproporphyrinogen III + 2 NADPH + 2 Ferredoxin (oxidized form 4:2) => 2 CO2 + 2 5'-Deoxyadenosine + 2 H+ + 2 L-Methionine + 2 NADP+ + Protoporphyrinogen IX + 2 Ferredoxin (reduced form 4:2) in the cytosol. Oxygen Independent coproporphyrinogen-III oxidase, encoded by WP_009528298.1.
- H+ + NADH + 2 NADP+ + Ferredoxin (reduced form 4:2) => NAD+ + 2 NADPH + Ferredoxin (oxidized form 4:2) in the cytosol. Ferredoxin : nadp reductase, encoded by WP_009527405.1.
- CoA + Pyruvate + Ferredoxin (oxidized form 4:2) <=> Acetyl-CoA + CO2 + H+ + Ferredoxin (reduced form 4:2) in the cytosol. Pyruvate synthase, encoded by WP_009527517.1.
- Acetoacetyl-CoA + Acetyl-CoA + H2O => CoA + H+ + Hydroxymethylglutaryl CoA in the cytosol. Hydroxymethylglutaryl CoA synthase (ir) (EC 2.3.3.10), no gene assigned.
- 2 H+ + 2 NADPH + Hydroxymethylglutaryl CoA => CoA + 2 NADP+ + R Mevalonate in the cytosol. Hydroxymethylglutaryl CoA reductase (ir) (EC 1.1.1.34), encoded by WP_009528266.1.
- 8 H+ + Sulfite + 3 Ferredoxin (reduced form 4:2) => 3 H2O + Hydrogen sulfide + 3 Ferredoxin (oxidized form 4:2) in the cytosol. Sulfite reductase (ferredoxin dependent), no gene assigned.